Pathway: Teichoic acid biosynthesis - Cronobacter malonaticus LMG 23826
KEGG pathway cmj00552
Organism: Cronobacter malonaticus LMG 23826 (Prokaryotes > Bacteria > Enterobacteria > Cronobacter)
Genes are placed on KEGG's reference pathway by orthology. The organism may not use every step.
Class: Metabolism > Glycan biosynthesis and metabolism

Reactions:
* di-trans,poly-cis-Undecaprenyl diphosphate => di-trans,poly-cis-Undecaprenyl phosphate. di-trans,poly-cis-Undecaprenyl diphosphate + H2O <=> di-trans,poly-cis-Undecaprenyl phosphate + Orthophosphate (R05627, EC 3.6.1.27). Catalysed by undecaprenyl-diphosphatase: AFK66_003020; undecaprenyl-diphosphatase: AFK66_013000.
* UDP-N-acetyl-D-glucosamine + di-trans,poly-cis-Undecaprenyl phosphate => N-Acetyl-alpha-D-glucosaminyl-diphospho-ditrans,octacis-undecaprenol. UDP-N-acetyl-D-glucosamine + di-trans,poly-cis-Undecaprenyl phosphate <=> N-Acetyl-alpha-D-glucosaminyl-diphospho-ditrans,octacis-undecaprenol + UMP (R12859, EC 2.7.8.33). Catalysed by UDP-GlcNAc:undecaprenyl-phosphate/decaprenyl-phosphate GlcNAc-1-phosphate transferase: AFK66_018850.
* CDP-glycerol + 4-O-[(2R)-1-Glycerophospho]-N-acetyl-beta-D-mannosaminyl-(1->4)-N-acetyl-alpha-D-glucosaminyl-diphospho-ditrans,octacis-undecaprenol => PolyGroP-WTA. n CDP-glycerol + 4-O-[(2R)-1-Glycerophospho]-N-acetyl-beta-D-mannosaminyl-(1->4)-N-acetyl-alpha-D-glucosaminyl-diphospho-ditrans,octacis-undecaprenol <=> n CMP + PolyGroP-WTA (R12861, EC 2.7.8.12). Catalysed by CDP-glycerol glycerophosphotransferase: AFK66_016625.
